AGORA2 Ureibacillus thermosphaericus str Thermo BF: Pyruvate metabolism
Organism: Ureibacillus thermosphaericus str Thermo BF
9 reactions and 16 genes.

1. aldehyde dehydrogenase (aminoacetaldehyde, nad[c]) (AACGLYDH), EC 1.2.1.3
   Aminoacetaldehyde + H2O + NAD+ <-> Glycine + 2 H+ + NADH  (cytosol)
   Genes: g.24961.CDS.1639 or g.24961.CDS.1786 or g.24961.CDS.2387 or g.24961.CDS.1290

2. Acetyl-CoA:carbon-dioxide ligase (ADP-forming) (ACCOACL), EC 6.4.1.2
   Acetyl-CoA + Carboxybiotin-carboxyl-carrier protein -> Holocarboxylase (biotin covalent bound to Lys residue of apoC) + Malonyl-CoA  (cytosol)
   Genes: (g.24961.CDS.389 or g.24961.CDS.846) and (g.24961.CDS.401 or g.24961.CDS.846)

3. 2-Oxogluterate synthase (AKGS), EC 1.2.4.2, 1.8.1.4, 2.3.1.61
   CO2 + NADH + Succinyl-CoA -> 2-Oxoglutarate + CoA + NAD+  (cytosol)
   Genes: 1160707.3.peg.2360 or 1160707.3.peg.2361

4. alcohol dehydrogenase (glycerol) (ALCD19), EC 1.1.1.1
   D-Glyceraldehyde + H+ + NADH <-> Glycerol + NAD+  (cytosol)
   Genes: g.24961.CDS.1359 or g.24961.CDS.1441

5. alcohol dehydrogenase (butanol) (ALCD4), EC 1.1.1.-
   butanol + NAD+ <-> Butanal + H+ + NADH  (cytosol)
   Genes: unknown gene and g.24961.CDS.2427

6. Lactaldehyde Dehydrogenase (LCADi), EC 1.2.1.22
   H2O + (S)-lactaldehyde + NAD+ -> 2 H+ + L-lactate + NADH  (cytosol)
   Genes: g.24961.CDS.841

7. S lactate acetaldehyde lyase formate forming (LACL)
   L-lactate -> Acetaldehyde + Formate  (cytosol)
   Genes: g.24961.CDS.1761

8. Malic Enzyme (NADP) (ME2), EC 1.1.1.40
   L-malate + NADP+ -> CO2 + NADPH + Pyruvate  (cytosol)
   Genes: g.24961.CDS.999

9. Methylglyoxal Synthase (MGSA), EC 4.2.3.3
   Dihydroxyacetone phosphate -> methylglyoxal + phosphate  (cytosol)
   Genes: g.24961.CDS.996

Genes: g.24961.CDS.1639, g.24961.CDS.1786, g.24961.CDS.2387, g.24961.CDS.1290, g.24961.CDS.389, g.24961.CDS.846, g.24961.CDS.401, 1160707.3.peg.2360, 1160707.3.peg.2361, g.24961.CDS.1359, g.24961.CDS.1441, g.24961.CDS.2427, g.24961.CDS.1761, g.24961.CDS.841, g.24961.CDS.999, g.24961.CDS.996